Carbohydrate-active enzymes of one genome, by CAZy family (locus or protein name [GenBank protein]).
Glycoside Hydrolases (GH) in 33 proteins; GlycosylTransferases (GT) in 53 proteins; Carbohydrate Esterases (CE) in 8 proteins; Carbohydrate-Binding Modules (CBM) in 8 proteins

GH1
  R0145_01320 [WOQ17383.1]
  R0145_04975 [WOQ18063.1]
GH3
  R0145_13730 [WOQ16254.1]
  R0145_16405 (fragment) [WOQ16768.1]
GH13
  R0145_01820 [WOQ17481.1]
  R0145_03200 (TreY) [WOQ17724.1]
  R0145_05805 [WOQ18870.1]
  R0145_14930 [WOQ16480.1]
  R0145_09550 [WOQ18917.1]
GH15
  R0145_01445 [WOQ17408.1]
GH16+CBM13
  R0145_14305 [WOQ16362.1]
  R0145_14300 [WOQ16361.1]
GH26
  R0145_14320 [WOQ16365.1]
GH31
  R0145_01680 [WOQ17455.1]
GH46
  R0145_06095 [WOQ18262.1]
GH65
  R0145_13660 [WOQ16240.1]
GH73
  R0145_08455 [WOQ18682.1]
GH76
  R0145_16285 [WOQ16744.1]
GH77
  R0145_04705 (MalQ) [WOQ18011.1]
GH114
  R0145_07945 [WOQ18585.1]
  R0145_01315 [WOQ17382.1]
  R0145_08325 [WOQ18657.1]
GH127
  R0145_11890 [WOQ15915.1]
GH184
  R0145_12130 [WOQ15959.1]
GHnc
  R0145_13120 [WOQ16142.1]
  R0145_05685 [WOQ18186.1]
  R0145_14065 [WOQ16317.1]
  R0145_09365 [WOQ15463.1]
GT1
  R0145_08575 (fragment) [WOQ18705.1]
GT2
  R0145_14195 [WOQ16341.1]
  R0145_14670 [WOQ16428.1]
  R0145_14610 [WOQ16416.1]
  R0145_00330 [WOQ17192.1]
  R0145_14685 [WOQ16431.1]
  R0145_14190 [WOQ16340.1]
  R0145_16380 [WOQ16763.1]
  R0145_14310 [WOQ16363.1]
  R0145_16325 [WOQ16752.1]
  R0145_14790 [WOQ16452.1]
  R0145_08380 [WOQ18667.1]
  R0145_16340 [WOQ16755.1]
  R0145_04570 [WOQ17985.1]
  R0145_14625 [WOQ16419.1]
GT4
  R0145_12105 (GlgA) [WOQ18952.1]
  R0145_17505 [WOQ16974.1]
  R0145_14775 [WOQ16449.1]
  R0145_14245 [WOQ16351.1]
  R0145_03515 [WOQ17787.1]
  R0145_17475 [WOQ16968.1]
  R0145_08340 (PelF) [WOQ18660.1]
  R0145_14680 [WOQ16430.1]
  R0145_17520 (fragment) [WOQ16977.1]
  R0145_10700 [WOQ15700.1]
  R0145_14050 [WOQ16314.1]
  R0145_14675 (fragment) [WOQ16429.1]
  R0145_14200 [WOQ16342.1]
  R0145_14230 [WOQ16348.1]
  R0145_14780 [WOQ16450.1]
  R0145_17470 (fragment) [WOQ16967.1]
  R0145_14205 [WOQ16343.1]
GT4+GT2
  R0145_14215 [WOQ16345.1]
GT11
  R0145_14620 (fragment) [WOQ16418.1]
GT20
  R0145_10375 [WOQ15644.1]
GT28
  R0145_11480 (MurG) [WOQ15845.1]
GT35
  R0145_15645 [WOQ16618.1]
  R0145_09545 (GlgP) [WOQ15496.1]
GT39
  R0145_13140 [WOQ18962.1]
GT51
  R0145_02535 [WOQ17608.1]
  R0145_06090 [WOQ18261.1]
  R0145_18295 [WOQ17122.1]
  R0145_15315 [WOQ16554.1]
GT60
  R0145_03910 (fragment) [WOQ17863.1]
GT87
  R0145_07065 [WOQ18430.1]
  R0145_14145 [WOQ16331.1]
  R0145_17900 (fragment) [WOQ17050.1]
GTnc
  R0145_17460 [WOQ16965.1]
  R0145_16295 [WOQ16746.1]
  R0145_14770 [WOQ16448.1]
  R0145_16385 [WOQ16764.1]
CE4
  R0145_03030 [WOQ17699.1]
  R0145_14075 [WOQ16319.1]
  R0145_14070 [WOQ16318.1]
  R0145_12620 [WOQ18958.1]
CE9
  R0145_17215 (NagA) [WOQ16919.1]
CE14
  R0145_12155 (MshB) [WOQ15964.1]
  R0145_12550 (McA) [WOQ16038.1]
CEnc+GT2
  R0145_06085 [WOQ18260.1]
CBM48+GH13
  R0145_09565 (GlgB) [WOQ15498.1]
  R0145_06755 (GlgX) [WOQ18379.1]
  R0145_01455 (GlgX) [WOQ17410.1]
  R0145_03115 (TreZ) [WOQ17709.1]
  R0145_09540 (GlgX) [WOQ15495.1]
CBM50
  R0145_17735 [WOQ17019.1]

The entry described above is Raineyella sp. W15-4.